N-acetylmuramate degradation in Bullifex porci

Class: Amino-sugar metabolism. Proteins placed by automatic annotation (unreviewed entries).

Member: N-acetylmuramic acid 6-phosphate etherase (EC 4.2.1.126). Genes: murQ (FYJ80_03335, A0A7X2TQH4)
  N-acetyl-D-muramate 6-phosphate + H2O = N-acetyl-D-glucosamine 6-phosphate + (R)-lactate [RHEA:26410]
